UDP-N-acetyl-alpha-D-glucosamine biosynthesis in Acidaminococcus intestini RyC-MR95

Class: Nucleotide-sugar biosynthesis. Proteins placed by automatic annotation (unreviewed entries).

Sub-pathway: UDP-N-acetyl-alpha-D-glucosamine from N-acetyl-alpha-D-glucosamine 1-phosphate
Step 1 of 1: UDP-N-acetylglucosamine diphosphorylase (EC 2.7.7.23); glucosamine-1-phosphate N-acetyltransferase (EC 2.3.1.157). Genes: glmU (Acin_0540, G4Q3Q7)
  N-acetyl-alpha-D-glucosamine 1-phosphate + UTP + H(+) = UDP-N-acetyl-alpha-D-glucosamine + diphosphate [RHEA:13509]
  alpha-D-glucosamine 1-phosphate + acetyl-CoA = N-acetyl-alpha-D-glucosamine 1-phosphate + CoA + H(+) [RHEA:13725]
